EMBL GEMs Treponema caldarium DSM 7334: Carbohydrates and related molecules
Organism: Treponema caldarium DSM 7334
6 reactions and 3 genes.
The model file names no subsystems; reactions are grouped by the subsystem or pathway that their identifiers have in BiGG, VMH, KEGG or MetaCyc, so a group may be only a fragment of its pathway.

reaction | equation | compartment | EC | gene rule | PMID
ALDD3: Aldehyde dehydrogenase  propanal  NAD | H2O + Nicotinamide adenine dinucleotide + Propanal => 2 H+ + Nicotinamide adenine dinucleotide - reduced + Propionate (n-C3:0) | cytosol | - | WP_013969910.1 | -
ALDD31_1: Aldehyde dehydrogenase  aminoacetaldehyde  NAD | H2O + Nicotinamide adenine dinucleotide + Aminoacetaldehyde => Glycine + H+ + Nicotinamide adenine dinucleotide - reduced | cytosol | - | WP_013969910.1 | -
GLXCBL: Glyoxalate carboligase | 2 Glyoxylate + H+ => CO2 + 2 Hydroxy 3 oxopropanoate | cytosol | 4.1.1.47 | - | -
HOXPRx: 2 hydroxy 3 oxopropionate reductase  NAD | (R)-Glycerate + Nicotinamide adenine dinucleotide <=> H+ + Nicotinamide adenine dinucleotide - reduced + 2 Hydroxy 3 oxopropanoate | cytosol | 1.1.1, 1.1.1.60 | WP_013970200.1 | -
LAAF: Alpha N arabinofuranosidase | 3 H2O + Alpha L Arabinan => 3 L-Arabinose | extracellular space | - | WP_013969438.1 | -
PGMT_B: B phosphoglucomutase | Beta D glucose 6 phosphate <=> Beta D Glucose 1 phosphate | cytosol | 5.4.2.6 | - | -

Genes: WP_013969910.1, WP_013970200.1, WP_013969438.1